# Protein biosynthesis > ribosome biogenesis > small ribosomal subunit (SSU) > SSU processome > pre-40S ribosomal subunit nuclear assembly > assembly factor (Sof1)

Organism: Miscanthus sinensis
Source: MapMan bin assignment (PLAZA 5.0)

Genes assigned to this bin (4):
Misin01G002000 Misin05G002400 Misin05G006600 Misin16G028900

Identifier: 17.1.3.2.1.7
Parent bin: Protein biosynthesis > ribosome biogenesis > small ribosomal subunit (SSU) > SSU processome > pre-40S ribosomal subunit nuclear assembly
